Lipopolysaccharide Biosynthesis / Recycling in Winogradskyella psychrotolerans RS 3
Subsystem of EMBL GEMs Winogradskyella psychrotolerans RS 3, a genome-scale metabolic model of Winogradskyella psychrotolerans RS 3. It holds 11 reactions and 9 genes.
The model file names no subsystems; reactions are grouped by the subsystem or pathway that their identifiers have in BiGG, VMH, KEGG or MetaCyc, so a group may be only a fragment of its pathway.

1. 3-deoxy -D-manno-octulosonic -acid 8-phosphate synthase, EC 2.5.1.55
   D-Arabinose 5-phosphate + H2O + Phosphoenolpyruvate => 3-Deoxy-D-manno-octulosonate 8-phosphate + Phosphate  (cytosol)
   Genes: WP_040756607.1

2. 3-deoxy-manno-octulosonate-8-phosphatase, EC 3.1.3.45
   H2O + 3-Deoxy-D-manno-octulosonate 8-phosphate => 3-Deoxy-D-manno-2-octulosonate + Phosphate  (cytosol)
   Genes: WP_020894361.1

3. 3-deoxy-manno-octulosonate cytidylyltransferase, EC 2.7.7.38
   CTP + 3-Deoxy-D-manno-2-octulosonate => CMP-3-deoxy-D-manno-octulosonate + Diphosphate  (cytosol)
   Genes: WP_040756654.1

4. 3-deoxy-D-manno-octulosonic acid transferase, EC 2.4.99.12
   CMP-3-deoxy-D-manno-octulosonate + 2,3,2'3'-Tetrakis(beta-hydroxymyristoyl)-D-glucosaminyl-1,6-beta-D-glucosamine 1,4'-bisphosphate => CMP + H+ + KDO-lipid IV(A)  (cytosol)
   Genes: WP_020895527.1

5. 3-deoxy-D-manno-octulosonic acid transferase, EC 2.4.99.13
   CMP-3-deoxy-D-manno-octulosonate + KDO-lipid IV(A) => CMP + H+ + KDO(2)-lipid IV(A)  (cytosol)
   Genes: WP_020895527.1

6. UDP-N-acetylglucosamine acyltransferase, EC 2.3.1.129
   (R)-3-Hydroxytetradecanoyl-[acyl-carrier protein] + UDP-N-acetyl-D-glucosamine <=> Acyl carrier protein + UDP-3-O-(3-hydroxytetradecanoyl)-N-acetylglucosamine  (cytosol)
   Genes: WP_020897100.1 or (WP_020897100.1 and WP_020897533.1)

7. UDP-3-O-acetylglucosamine deacetylase, EC 3.5.1.108
   H2O + UDP-3-O-(3-hydroxytetradecanoyl)-N-acetylglucosamine => Acetate + UDP-3-O-(3-hydroxytetradecanoyl)-D-glucosamine  (cytosol)

8. UDP-3-O-(3-hydroxymyristoyl)glucosamine acyltransferase, EC 2.3.1.191
   (R)-3-Hydroxytetradecanoyl-[acyl-carrier protein] + UDP-3-O-(3-hydroxytetradecanoyl)-D-glucosamine => Acyl carrier protein + H+ + UDP-2,3-bis(3-hydroxytetradecanoyl)glucosamine  (cytosol)
   Genes: WP_020897098.1

9. Lipid A disaccaride synthase, EC 2.4.1.182
   2,3-Bis(3-hydroxytetradecanoyl)-beta-D-glucosaminyl 1-phosphate + UDP-2,3-bis(3-hydroxytetradecanoyl)glucosamine => H+ + Lipid A Disaccharide + UDP  (cytosol)
   Genes: WP_020895788.1

10. Tetraacyldisaccharide 4'kinase, EC 2.7.1.130
   ATP + Lipid A Disaccharide => ADP + H+ + 2,3,2'3'-Tetrakis(beta-hydroxymyristoyl)-D-glucosaminyl-1,6-beta-D-glucosamine 1,4'-bisphosphate  (cytosol)
   Genes: WP_040756478.1

11. UDP-sugar hydrolase, EC 3.6.1.54
   H2O + UDP-2,3-bis(3-hydroxytetradecanoyl)glucosamine => 2 H+ + 2,3-Bis(3-hydroxytetradecanoyl)-beta-D-glucosaminyl 1-phosphate + UMP  (cytosol)